GDP-alpha-D-mannose biosynthesis in Camphora micrantha

Class: Nucleotide-sugar biosynthesis. Proteins placed by automatic annotation (unreviewed entries).

Sub-pathway: alpha-D-mannose 1-phosphate from D-fructose 6-phosphate
Step 1 of 2: mannose-6-phosphate isomerase (EC 5.3.1.8). Genes: CKAN_02314100 (A0A443PSU6)
  D-mannose 6-phosphate = D-fructose 6-phosphate [RHEA:12356]
Step 2 of 2: phosphomannomutase (EC 5.4.2.8). Genes: CKAN_00037000 (A0A443N0Y3)
  alpha-D-mannose 1-phosphate = D-mannose 6-phosphate [RHEA:11140]

Not placed at a step:
Other members. Genes: CKAN_02121100 (A0A3S3NBT6), CKAN_00925400 (A0A3S3NIY8)
